A KEGG organism pathway
Organism: Trypanosoma brucei brucei (Eukaryotes > Protists > Euglenozoa > Kinetoplasts)
Genes are placed on KEGG's reference pathway by orthology. The organism may not use every step.

## Reactions
* D-Glucose 1-phosphate => UDP-glucose. UTP + D-Glucose 1-phosphate <=> Diphosphate + UDP-glucose (R00289, EC 2.7.7.9). Catalysed by UTP--glucose-1-phosphate uridylyltransferase: Tb10.389.0330.
* D-Glucose => D-Glucose 6-phosphate. ATP + D-Glucose <=> ADP + D-Glucose 6-phosphate (R00299, EC 2.7.1.1). Catalysed by hexokinase: Tb10.70.5800, Tb10.70.5820.
* D-Glucose 6-phosphate <=> D-Fructose 6-phosphate (R00771, EC 5.3.1.9). Catalysed by glucose-6-phosphate isomerase: PGI (TB927.1.3830).
* D-Fructose => D-Fructose 6-phosphate. ATP + D-Fructose <=> ADP + D-Fructose 6-phosphate (R00760, EC 2.7.1.1). Catalysed by hexokinase: Tb10.70.5800, Tb10.70.5820.

## Compounds on the reference map, across all species
UDP-glucose; D-Glucose; D-Fructose 6-phosphate; Sucrose; D-Glucose 6-phosphate; D-Fructose; D-Glucose 1-phosphate; Cellobiose; Maltose; Isomaltose; Starch; Dextran; GDP-glucose; ADP-glucose; CDP-glucose; beta-D-Glucose 1-phosphate; alpha,alpha'-Trehalose 6-phosphate; Amylose; Dextrin; Cellulose; beta-D-Glucoside; 1,3-beta-D-Glucan; Cyclomaltodextrin; alpha,alpha-Trehalose; alpha-D-Glucose 1,6-bisphosphate; Levanbiose; Cellodextrin; Maltodextrin; Sucrose 6'-phosphate; Maltose 6'-phosphate; (2,1-beta-D-Fructosyl)n; 6-Phospho-beta-D-glucosyl-(1,4)-D-glucose; 3-Ketosucrose; Levan; 1-alpha-D-[(1->4)-alpha-D-Glucosyl](n-1)-alpha-D-glucopyranoside; Sucrose 6-phosphate; alpha-Maltose 1-phosphate

The pathway described above: Starch and sucrose metabolism - Trypanosoma brucei brucei
KEGG pathway tbr00500
Class: Metabolism > Carbohydrate metabolism

## Related pathways
* Glycolysis / Gluconeogenesis; Amino sugar and nucleotide sugar metabolism
